Phenylalanine, tyrosine and tryptophan biosynthesis - Rhodopseudomonas sp. BAL398
KEGG pathway rhol00400
Organism: Rhodopseudomonas sp. BAL398 (Prokaryotes > Bacteria > Alphaproteobacteria > Rhodopseudomonas)
Derived from the reference map by orthology, which does not show that the pathway is active here.
Only part of this genome's gene assignments is listed here.
Class: Metabolism > Amino acid metabolism

## Shikimate pathway, phosphoenolpyruvate + erythrose-4P => chorismate (module M00022, complete in this genome)
(1) Phosphoenolpyruvate + D-Erythrose 4-phosphate => 2-Dehydro-3-deoxy-D-arabino-heptonate 7-phosphate. Reaction R01826.
(2) 2-Dehydro-3-deoxy-D-arabino-heptonate 7-phosphate => 3-Dehydroquinate. 2-Dehydro-3-deoxy-D-arabino-heptonate 7-phosphate <=> 3-Dehydroquinate + Orthophosphate (R03083, EC 4.2.3.4). Catalysed by 3-dehydroquinate synthase: aroB (RBJ75_21050).
(3) 3-Dehydroquinate <=> 3-Dehydroshikimate. 3-Dehydroquinate <=> 3-Dehydroshikimate + H2O (R03084, EC 4.2.1.10). Catalysed by 3-dehydroquinate dehydratase II: aroQ (RBJ75_03675).
(4) 3-Dehydroshikimate <=> Shikimate. Reaction R02413.
(5) Shikimate => Shikimate 3-phosphate. Reaction R02412.
(6) Shikimate 3-phosphate <=> 5-O-(1-Carboxyvinyl)-3-phosphoshikimate. Phosphoenolpyruvate + Shikimate 3-phosphate <=> Orthophosphate + 5-O-(1-Carboxyvinyl)-3-phosphoshikimate (R03460, EC 2.5.1.19). Catalysed by 3-phosphoshikimate 1-carboxyvinyltransferase: aroA (RBJ75_18900).
(7) 5-O-(1-Carboxyvinyl)-3-phosphoshikimate => Chorismate. 5-O-(1-Carboxyvinyl)-3-phosphoshikimate <=> Chorismate + Orthophosphate (R01714, EC 4.2.3.5). Catalysed by chorismate synthase: aroC (RBJ75_25750).

## Further reactions
* 1-(2-Carboxyphenylamino)-1-deoxy-D-ribulose 5-phosphate <=> Indoleglycerol phosphate. 1-(2-Carboxyphenylamino)-1-deoxy-D-ribulose 5-phosphate <=> Indoleglycerol phosphate + CO2 + H2O (R03508, EC 4.1.1.48). Catalysed by indole-3-glycerol phosphate synthase: trpC (RBJ75_06230).
* Indoleglycerol phosphate <=> L-Tryptophan. L-Serine + Indoleglycerol phosphate <=> L-Tryptophan + D-Glyceraldehyde 3-phosphate + H2O (R02722, EC 4.2.1.20). Catalysed by tryptophan synthase alpha chain: trpA (RBJ75_18855); tryptophan synthase beta chain: RBJ75_11990.
* Phenylpyruvate <=> L-Phenylalanine. L-Phenylalanine + 2-Oxoglutarate <=> Phenylpyruvate + L-Glutamate (R00694, EC 2.6.1.1, 2.6.1.9). Catalysed by aspartate aminotransferase: RBJ75_15125; histidinol-phosphate aminotransferase: hisC (RBJ75_07220), hisC (RBJ75_15720).
* 3-(4-Hydroxyphenyl)pyruvate <=> L-Tyrosine. L-Tyrosine + 2-Oxoglutarate <=> 3-(4-Hydroxyphenyl)pyruvate + L-Glutamate (R00734, EC 2.6.1.1, 2.6.1.9). Catalysed by aspartate aminotransferase: RBJ75_15125; histidinol-phosphate aminotransferase: hisC.
* Indoleglycerol phosphate <=> Indole. Indoleglycerol phosphate <=> Indole + D-Glyceraldehyde 3-phosphate (R02340, EC 4.2.1.20). Catalysed by tryptophan synthase alpha chain: trpA; tryptophan synthase beta chain: RBJ75_11990.
* Indole => L-Tryptophan. L-Serine + Indole <=> L-Tryptophan + H2O (R00674, EC 4.2.1.20). Catalysed by tryptophan synthase alpha chain: trpA; tryptophan synthase beta chain: RBJ75_11990.

## Modules complete in this genome
* Shikimate pathway, phosphoenolpyruvate + erythrose-4P => chorismate (M00022)
* Tryptophan biosynthesis, chorismate => tryptophan (M00023)
